Organism: Tripterygium wilfordii
Source: MapMan bin assignment (PLAZA 5.0)

Genes assigned to this bin (2):
- TWI14G0128
- TWI39G0151

MapMan bin: Polyamine metabolism > spermidine biosynthesis > spermine synthase
Identifier: 8.2.3
Parent bin: Polyamine metabolism > spermidine biosynthesis
